Betaine biosynthesis via choline pathway in Streptomyces triticiradicis

Class: Amine and polyamine biosynthesis. Proteins placed by automatic annotation (unreviewed entries).

Sub-pathway: betaine aldehyde from choline (cytochrome c reductase route)
Step 1 of 1: choline dehydrogenase (EC 1.1.99.1). Genes: betA (F8144_03115, A0A7J5DMY1)
  choline + A = betaine aldehyde + AH2 [RHEA:17433]
